Organism: Thermostaphylospora chromogena. Proteins placed by automatic annotation (unreviewed entries).

Sub-pathway: L-leucine from 3-methyl-2-oxobutanoate
Step 1 of 4: 2-isopropylmalate synthase (EC 2.3.3.13). Genes: leuA (SAMN04489764_0102, A0A1H0ZRH4), leuA (SAMN04489764_3115, A0A1H1FQ56), leuA (SAMN04489764_5173, A0A1H1I545)
  3-methyl-2-oxobutanoate + acetyl-CoA + H2O = (2S)-2-isopropylmalate + CoA + H(+) [RHEA:21524]
Step 2 of 4: 3-isopropylmalate dehydratase (EC 4.2.1.33). Genes: leuC (SAMN04489764_0448, A0A1H1ADS2), leuD (SAMN04489764_0447, A0A1H1AE32)
  (2R,3S)-3-isopropylmalate = (2S)-2-isopropylmalate [RHEA:32287]
Step 3 of 4: 3-isopropylmalate dehydrogenase (EC 1.1.1.85). Genes: leuB (SAMN04489764_0468, A0A1H1AFF3)
  (2R,3S)-3-isopropylmalate + NAD(+) = 4-methyl-2-oxopentanoate + CO2 + NADH [RHEA:32271]
Step 4 of 4: branched-chain-amino-acid transaminase (EC 2.6.1.42). Genes: SAMN04489764_0467 (A0A1H1AFE9)
  L-leucine + 2-oxoglutarate = 4-methyl-2-oxopentanoate + L-glutamate [RHEA:18321]
  L-valine + 2-oxoglutarate = 3-methyl-2-oxobutanoate + L-glutamate [RHEA:24813]
  L-isoleucine + 2-oxoglutarate = (S)-3-methyl-2-oxopentanoate + L-glutamate [RHEA:24801]

Pathway: L-leucine biosynthesis (amino-acid biosynthesis) in Thermostaphylospora chromogena.
